# Mismatch repair - Spirosoma aureum
KEGG pathway spib03430
Organism: Spirosoma aureum (Prokaryotes > Bacteria > Bacteroidota > Spirosoma)
Projected from a reference pathway through KEGG orthologs, so not all of it need apply to this organism.
Class: Genetic Information Processing > Replication and repair

[Genes]
- mutS (G8759_26215): DNA mismatch repair protein MutS [K03555]
- G8759_12090: endonuclease MutS2 [K07456]
- mutL (G8759_03245): DNA mismatch repair endonuclease MutL [K03572]
- G8759_04040: UvrD-helicase domain-containing protein [K03657; EC 5.6.2.4]
- G8759_26300: exodeoxyribonuclease VII large subunit [K03601; EC 3.1.11.6]
- xseB (G8759_26305): exodeoxyribonuclease VII small subunit [K03602; EC 3.1.11.6]
- recJ (G8759_30425): single-stranded-DNA-specific exonuclease RecJ [K07462; EC 3.1.-.-]
- ssb (G8759_05980): single-stranded DNA-binding protein [K03111]
- dnaE (G8759_27345): DNA polymerase III subunit alpha [K02337; EC 2.7.7.7]
- dnaN (G8759_34570): DNA polymerase III subunit beta [K02338; EC 2.7.7.7]
- G8759_06545: DNA polymerase III subunit gamma/tau [K02343; EC 2.7.7.7]
- holA (G8759_18990): DNA polymerase III subunit delta [K02340; EC 2.7.7.7]
- G8759_33750: DNA polymerase III subunit delta [K02341; EC 2.7.7.7]
- G8759_01030: 3'-5' exonuclease [K02342; EC 2.7.7.7]
- G8759_02155: 3'-5' exonuclease [K02342; EC 2.7.7.7]
- G8759_13370: 3'-5' exonuclease [K02342; EC 2.7.7.7]
- ligA (G8759_25945): NAD-dependent DNA ligase LigA [K01972; EC 6.5.1.2]
- G8759_31295: DNA adenine methylase [K06223; EC 2.1.1.72]
